# Phenylalanine, tyrosine and tryptophan biosynthesis - Hyphomicrobium sp. MC1
KEGG pathway hmc00400
Organism: Hyphomicrobium sp. MC1 (Prokaryotes > Bacteria > Alphaproteobacteria > Hyphomicrobium)
Genes are placed on KEGG's reference pathway by orthology. The organism may not use every step.
Class: Metabolism > Amino acid metabolism

Shikimate pathway, phosphoenolpyruvate + erythrose-4P => chorismate (module M00022, complete in this genome):
Step 1: Phosphoenolpyruvate + D-Erythrose 4-phosphate => 2-Dehydro-3-deoxy-D-arabino-heptonate 7-phosphate. Phosphoenolpyruvate + D-Erythrose 4-phosphate + H2O <=> 2-Dehydro-3-deoxy-D-arabino-heptonate 7-phosphate + Orthophosphate (R01826, EC 2.5.1.54). Catalysed by 3-deoxy-7-phosphoheptulonate synthase: aroG (HYPMC_2217).
Step 2: 2-Dehydro-3-deoxy-D-arabino-heptonate 7-phosphate => 3-Dehydroquinate. 2-Dehydro-3-deoxy-D-arabino-heptonate 7-phosphate <=> 3-Dehydroquinate + Orthophosphate (R03083, EC 4.2.3.4). Catalysed by shikimate kinase / 3-dehydroquinate synthase: HYPMC_4417.
Step 3: 3-Dehydroquinate <=> 3-Dehydroshikimate. 3-Dehydroquinate <=> 3-Dehydroshikimate + H2O (R03084, EC 4.2.1.10). Catalysed by 3-dehydroquinate dehydratase II: aroQ (HYPMC_3200).
Step 4: 3-Dehydroshikimate <=> Shikimate. Shikimate + NADP+ <=> 3-Dehydroshikimate + NADPH + H+ (R02413, EC 1.1.1.25). Catalysed by shikimate dehydrogenase: HYPMC_4561.
Step 5: Shikimate => Shikimate 3-phosphate. ATP + Shikimate <=> ADP + Shikimate 3-phosphate (R02412, EC 2.7.1.71). Catalysed by shikimate kinase / 3-dehydroquinate synthase: HYPMC_4417.
Step 6: Shikimate 3-phosphate <=> 5-O-(1-Carboxyvinyl)-3-phosphoshikimate. Phosphoenolpyruvate + Shikimate 3-phosphate <=> Orthophosphate + 5-O-(1-Carboxyvinyl)-3-phosphoshikimate (R03460, EC 2.5.1.19). Catalysed by 3-phosphoshikimate 1-carboxyvinyltransferase: aroA (HYPMC_0533).
Step 7: 5-O-(1-Carboxyvinyl)-3-phosphoshikimate => Chorismate. 5-O-(1-Carboxyvinyl)-3-phosphoshikimate <=> Chorismate + Orthophosphate (R01714, EC 4.2.3.5). Catalysed by chorismate synthase: aroC (HYPMC_2949).

Tryptophan biosynthesis, chorismate => tryptophan (module M00023, complete in this genome):
Step 1: Chorismate => Anthranilate. Chorismate + Ammonia <=> Anthranilate + Pyruvate + H2O (R00985, EC 4.1.3.27). Catalysed by anthranilate synthase component I: trpE (HYPMC_1593); anthranilate synthase component II: trpG (HYPMC_1589). Alternatively: Chorismate + L-Glutamine <=> Anthranilate + Pyruvate + L-Glutamate (R00986, EC 4.1.3.27). Catalysed by anthranilate synthase component I: trpE; anthranilate synthase component II: trpG.
Step 2: Anthranilate <=> N-(5-Phospho-D-ribosyl)anthranilate. N-(5-Phospho-D-ribosyl)anthranilate + Diphosphate <=> Anthranilate + 5-Phospho-alpha-D-ribose 1-diphosphate (R01073, EC 2.4.2.18). Catalysed by anthranilate phosphoribosyltransferase: trpD (HYPMC_1588).
Step 3: N-(5-Phospho-D-ribosyl)anthranilate <=> 1-(2-Carboxyphenylamino)-1-deoxy-D-ribulose 5-phosphate (R03509, EC 5.3.1.24). Catalysed by phosphoribosylanthranilate isomerase: trpF (HYPMC_0544).
Step 4: 1-(2-Carboxyphenylamino)-1-deoxy-D-ribulose 5-phosphate <=> Indoleglycerol phosphate. 1-(2-Carboxyphenylamino)-1-deoxy-D-ribulose 5-phosphate <=> Indoleglycerol phosphate + CO2 + H2O (R03508, EC 4.1.1.48). Catalysed by indole-3-glycerol phosphate synthase: trpC (HYPMC_1587).
Step 5: Indoleglycerol phosphate <=> L-Tryptophan. L-Serine + Indoleglycerol phosphate <=> L-Tryptophan + D-Glyceraldehyde 3-phosphate + H2O (R02722, EC 4.2.1.20). Catalysed by tryptophan synthase alpha chain: trpA (HYPMC_0546); tryptophan synthase beta chain: trpB (HYPMC_0545).

Further reactions:
  Prephenate => Phenylpyruvate. Prephenate <=> Phenylpyruvate + H2O + CO2 (R01373, EC 4.2.1.51). Catalysed by prephenate dehydratase: HYPMC_0632.
  Phenylpyruvate <=> L-Phenylalanine. L-Phenylalanine + 2-Oxoglutarate <=> Phenylpyruvate + L-Glutamate (R00694, EC 2.6.1.1, 2.6.1.9). Catalysed by aspartate aminotransferase: aatA (HYPMC_0970); histidinol-phosphate aminotransferase: HYPMC_1286, hisC (HYPMC_4072).
  Prephenate <=> 3-(4-Hydroxyphenyl)pyruvate. Prephenate + NAD+ <=> 3-(4-Hydroxyphenyl)pyruvate + CO2 + NADH + H+ (R01728, EC 1.3.1.12). Catalysed by cyclohexadieny/prephenate dehydrogenase: HYPMC_4071.
  3-(4-Hydroxyphenyl)pyruvate <=> L-Tyrosine. L-Tyrosine + 2-Oxoglutarate <=> 3-(4-Hydroxyphenyl)pyruvate + L-Glutamate (R00734, EC 2.6.1.1, 2.6.1.9). Catalysed by aspartate aminotransferase: aatA; histidinol-phosphate aminotransferase: HYPMC_1286, hisC.
  L-Arogenate => L-Tyrosine. L-Arogenate + NAD+ <=> L-Tyrosine + CO2 + NADH + H+ (R00732, EC 1.3.1.43). Catalysed by cyclohexadieny/prephenate dehydrogenase: HYPMC_4071.
  L-Arogenate => L-Phenylalanine. L-Arogenate <=> L-Phenylalanine + H2O + CO2 (R00691, EC 4.2.1.51). Catalysed by prephenate dehydratase: HYPMC_0632.
  Indoleglycerol phosphate <=> Indole. Indoleglycerol phosphate <=> Indole + D-Glyceraldehyde 3-phosphate (R02340, EC 4.2.1.20). Catalysed by tryptophan synthase alpha chain: trpA; tryptophan synthase beta chain: trpB.
  Indole => L-Tryptophan. L-Serine + Indole <=> L-Tryptophan + H2O (R00674, EC 4.2.1.20). Catalysed by tryptophan synthase alpha chain: trpA; tryptophan synthase beta chain: trpB.

Modules complete in this genome:
  Shikimate pathway, phosphoenolpyruvate + erythrose-4P => chorismate (M00022)
  Tryptophan biosynthesis, chorismate => tryptophan (M00023)
